EMBL GEMs Lentzea guizhouensis DHS C013: genome-scale metabolic model of Lentzea guizhouensis DHS C013
Built automatically with CarveMe from the RefSeq genome (Machado et al. 2018, PMID 30192979).

The model has 1798 reactions, 1249 metabolites and 1147 genes. Metabolites by compartment: cytosol 883, periplasm 191, extracellular space 175.
The model file names no subsystems; reactions are grouped by the subsystem or pathway that their identifiers have in BiGG, VMH, KEGG or MetaCyc, so a group may be only a fragment of its pathway.

Subsystems (reactions, genes):
- Exchange and demand reactions: 178, 0
- Transport, Inner Membrane: 144, 91
- Cofactor and Prosthetic Group Biosynthesis: 129, 135
- Glycerophospholipid metabolism: 127, 26
- Nucleotide Salvage Pathway: 113, 90
- Alternate Carbon Metabolism: 106, 131
- Cell Envelope Biosynthesis: 98, 49
- Transport: 94, 93
- Transport, Outer Membrane Porin: 53, 2
- Membrane Lipid Metabolism: 51, 38
- Arginine and proline metabolism: 43, 49
- Transport, extracellular: 40, 28
- Murein Recycling: 24, 14
- Inorganic Ion Transport and Metabolism: 23, 15
- Reactions with no subsystem: 22, 19
- Purine and Pyrimidine Biosynthesis: 21, 26
- Methionine Metabolism: 21, 18
- Glycolysis / Gluconeogenesis: 20, 34
- Tyrosine, Tryptophan, and Phenylalanine Metabolism: 20, 25
- Valine, leucine, and isoleucine metabolism: 19, 24
- Oxidative Phosphorylation: 16, 39
- Carbohydrates and related molecules: 15, 10
- Folate Metabolism: 15, 14
- Histidine metabolism: 14, 18
- Aromatic Compounds Degradation, B Ketoadipate pathway: 13, 11
- Threonine and Lysine Metabolism: 13, 25
- Transport, Outer Membrane: 12, 1
- Aromatic Compound degradation: 12, 9
- Fatty Acid Metabolism: 12, 8
- Pyruvate metabolism: 11, 13
- Citric Acid Cycle: 10, 18
- Nitrogen metabolism: 10, 11
- Membrane Metabolism: 10, 6
- Amino acids and related molecules: 10, 7
- Glycine and Serine Metabolism: 10, 18
- Pentose phosphate pathway: 10, 15
- Murein Biosynthesis: 10, 3
- Cysteine Metabolism: 8, 22
- Redox Metabolism: 8, 12
- Tyrosine metabolism: 7, 6
- Vitamins and Cofactor Biosynthesis: 7, 5
- Alanine and Aspartate Metabolism: 6, 12
- Sulfur metabolism: 6, 3
- Lysine metabolism: 6, 6
- Fatty acid activation: 6, 9
- Xylan Metabolism: 6, 3
- Anaplerotic Reactions: 6, 7
- 4 hydroxyphenylacetate catabolism: 5, 6
- Lipids: 5, 4
- Polyprenyl Metabolism: 5, 2
- Valine, leucine and isoleucine degradation: 5, 4
- Central Metabolism: 5, 8
- Glutamate metabolism: 5, 12
- Nucleotides and nucleic acids: 4, 1
- Methylglyoxal Metabolism: 4, 9
- Starch and sucrose metabolism: 4, 6
- Membrane bioenergetics: 4, 5
- Fructose and mannose metabolism: 4, 5
- Galactose metabolism: 4, 3
- Glyoxylate Metabolism: 4, 4
- Glycine, serine, alanine, and threonine metabolism: 4, 6
- NAD Metabolism: 4, 2
- Glycolysis: 3, 2
- Aromatic Acid Breakdown: 3, 3
- Fatty Acid Degradation: 3, 8
- Propanoate metabolism: 3, 9
- Butanoate metabolism: 3, 5
- Nucleotide Metabolism: 3, 3
- Amino Acid Metabolism: 3, 5
- Glycine, serine and threonine metabolism: 3, 5
- Other Amino Acid Metabolism: 3, 3
- Pyrimidine metabolism: 3, 3
- Phosphate and sulfur: 3, 1
- Putative Transporters: 3, 1
- Glyoxylate and dicarboxylate metabolism: 3, 5
- Mannan Metabolism: 3, 1
- TCA cycle: 3, 7
- Pentose and glucuronate interconversions: 3, 3
- Purine synthesis: 2, 1
- Glycerolipid metabolism: 2, 4
- 1 2 Propanediol Catabolism: 2, 2
- Purine metabolism: 2, 3
- ATP-driven transport: 2, 6
- Secondary transporters: 2, 0
- Riboflavin metabolism: 2, 2
- Respiratory chain: 2, 2
- Glucan Metabolism: 2, 3
- Glutathione metabolism: 2, 2
- Channel-type facilitator: 2, 2
- Laminarine Metabolism: 2, 3
- Mannitol Metabolism: 2, 1
- Sugar Metabolism: 2, 2
- Biomass and maintenance functions: 2, 3
- Gluconeogenesis: 2, 3
- Respiration: 2, 2
- Cofactor Metabolism: 2, 2
- Benzoate degradation: 1, 3
- Urea cycle and metabolism of amino groups: 1, 1
- Aminosugars metabolism: 1, 1
- Thiamine metabolism: 1, 1
- IMP Biosynthesis: 1, 3
- Ubiquinone Biosynthesis: 1, 1
- Alternate Carbon and Nitrogen source, Amines and Polyamines Metabolism: 1, 2
- Folate biosynthesis: 1, 0
- UTP/CTP de novo Synthesis: 1, 1
- Phenylacetyl-CoA pathway: 1, 3
- Methane metabolism: 1, 3
- Wood Ljungadhl Pathway: 1, 2
- One carbon pool by folate: 1, 3
- Terpenoid backbone biosynthesis: 1, 1
- Inositol phosphate metabolism: 1, 2
- Inositol Metabolism: 1, 1
- Energy Metabolism: 1, 1
- Nicotinate and nicotinamide metabolism: 1, 1
- Other: 1, 0
- Phenylalanine metabolism: 1, 5
- CoA Biosynthesis: 1, 1
- Vitamin B6 metabolism: 1, 1
- Pyridoxine Metabolism: 1, 1
- Raffinose Metabolism: 1, 1
- Alternate Carbon source: 1, 1
- Nucleotides: 1, 3
- Glycogen and sucrose metabolism: 1, 1
- Oxidoreduction of electron transfer metabolites: 1, 1
- Lipopolysaccharide biosynthesis: 1, 0
- Cofactor and Prosthetic Group Metabolism: 1, 4
- Tryptophan metabolism: 1, 3
- Aminosugar metabolism: 1, 2
- Aromatic Compounds Degradation, Toluene Pathway: 1, 0

Biomass reaction Biomass reaction: 0.000215957 10-Formyltetrahydrofolate + 0.497466 L-Alanine + 0.000215957 S-Adenosyl-L-methionine + 0.286451 L-Arginine + 0.233442 L-Asparagine + 0.233442 L-Aspartate + 52.4155 ATP + 0.00504062 Calcium + 0.00504062 Chloride + 0.000557809 Coenzyme A + 9.68419e-05 Co2+ + 0.129292 CTP + 0.000686609 Cu2+ + 0.0886878 L-Cysteine + 0.0253397 DATP + 0.0261638 DCTP + 0.0261638 DGTP + 0.0253397 DTTP + 0.000215957 Flavin adenine dinucleotide oxidized + 0.00650293 Fe2+ + 0.00756142 Fe3+ + 0.254849 L-Glutamine + 0.254849 L-Glutamate + 0.59329 Glycine + 0.208303 GTP + 47.0666 H2O + 0.0917461 L-Histidine + 0.281354 L-Isoleucine + 0.189029 Potassium + 0.436303 L-Leucine + 0.332324 L-Lysine + 0.148832 L-Methionine + 0.00840103 Magnesium + 0.000215957 5,10-Methylenetetrahydrofolate + 0.000669178 Mn2+ + 9.68419e-05 Menaquinol 8 + 0.00177318 Nicotinamide adenine dinucleotide + 0.000432883 Nicotinamide adenine dinucleotide phosphate + 0.179414 L-Phenylalanine + 0.214074 L-Proline + 0.000215957 Pyridoxal 5'-phosphate + 0.000215957 Riboflavin + 0.208977 L-Serine + 0.004201 Sulfate + 0.000215957 5,6,7,8-Tetrahydrofolate + 0.000215957 Thiamine diphosphate + 0.245675 L-Threonine + 0.0550478 L-Tryptophan + 0.133541 L-Tyrosine + 0.0968419 Undecaprenyl-diphospho-N-acetylmuramoyl-(N-acetylglucosamine)-L-ala-D-glu-meso-2,6-diaminopimeloyl-D-ala-D-ala + 0.139553 UTP + 0.409798 L-Valine + 0.000330231 Zinc => 52.2462 ADP + 52.2462 H+ + 52.242 Phosphate + 0.749462 Diphosphate